Molybdopterin biosynthesis in Bryobacterales bacterium F-183

Genome GCA_016865505.2 (Acidobacteriota); 9 of 12 orthologous groups present.

- ModA, ABC-type molybdate transport system, periplasmic component (COG0725): F183_A19270 (BDC49611.1, 234 aa)
- ModB, ABC-type molybdate transport system, permease component (COG4149): F183_A14190 (BDC49103.1, 219 aa)
- MoaA, GTP 3',8-cyclase MoaA (COG2896; EC 4.1.99.22): F183_A04210 (BDC48105.1, 330 aa)
  GTP + AH2 + S-adenosyl-L-methionine = (8S)-3',8-cyclo-7,8-dihydroguanosine 5'-triphosphate + 5'-deoxyadenosine + L-methionine + A + H(+)
- MoaC, Molybdenum cofactor biosynthesis enzyme MoaC (COG0315; EC 4.6.1.17): F183_A35300 (BDC51214.1, 155 aa)
  (8S)-3',8-cyclo-7,8-dihydroguanosine 5'-triphosphate = cyclic pyranopterin phosphate + diphosphate
- MoaE, Molybdopterin synthase catalytic subunit MoaE (COG0314; EC 2.8.1.12): F183_A31590 (BDC50843.1, 244 aa)
  2 [molybdopterin-synthase sulfur-carrier protein]-C-terminal-Gly-aminoethanethioate + cyclic pyranopterin phosphate + H2O = molybdopterin + 2 [molybdopterin-synthase sulfur-carrier protein]-C-terminal Gly-Gly + 2 H(+)
- MoaD, Molybdopterin synthase sulfur carrier subunit MoaD (COG1977; EC 2.8.1.12): F183_A31590 (BDC50843.1, 244 aa), F183_A38270 (BDC51511.1, 91 aa)
  2 [molybdopterin-synthase sulfur-carrier protein]-C-terminal-Gly-aminoethanethioate + cyclic pyranopterin phosphate + H2O = molybdopterin + 2 [molybdopterin-synthase sulfur-carrier protein]-C-terminal Gly-Gly + 2 H(+)
- ThiF, Molybdopterin biosynthesis adenylyltransferase (COG0476; EC 2.7.7.80): F183_A01510 (BDC47835.1, 256 aa), F183_A38280 (BDC51512.1, 380 aa)
  [molybdopterin-synthase sulfur-carrier protein]-C-terminal Gly-Gly + ATP + H(+) = [molybdopterin-synthase sulfur-carrier protein]-C-terminal Gly-Gly-AMP + diphosphate
- MoeA, Molybdopterin Mo-transferase (COG0303; EC 2.10.1.1): F183_A35290 (BDC51213.1, 396 aa), F183_A41510 (BDC51836.1, 282 aa)
  adenylyl-molybdopterin + molybdate = Mo-molybdopterin + AMP + H(+)
- MoaB, Molybdopterin adenylyltransferase MoaB/MogA (COG0521; EC 2.7.7.75): F183_A39750 (BDC51660.1, 165 aa)
  molybdopterin + ATP + H(+) = adenylyl-molybdopterin + diphosphate
Not found in this genome: ModC (COG4148), MobA (COG0746), MobB (COG1763)
